EMBL GEMs Bacillus trypoxylicola KCTC 13244: Membrane bioenergetics
Organism: Bacillus trypoxylicola KCTC 13244
3 reactions and 3 genes.
The model file names no subsystems; reactions are grouped by the subsystem or pathway that their identifiers have in BiGG, VMH, KEGG or MetaCyc, so a group may be only a fragment of its pathway.

1. FMN reductase  NADPH dependent (FMNRy)
   FMN + H+ + NADPH -> NADP+ + Flavin mononucleotide reduced  (cytosol)
   Genes: WP_061948172.1

2. NADH dehydrogenase  Menaquinone 7  no proton (NADH4)
   H+ + NADH + Menaquinone 7 -> NAD+ + Menaquinol 7  (cytosol)
   Genes: WP_045482836.1 or WP_082795276.1

3. Nitrate reductase (NTR3B)
   2 H+ [cytosol] + Nitrate [cytosol] + Menaquinol 7 [cytosol] -> H2O [cytosol] + Nitrite [cytosol] + 2 H+ [extracellular space] + Menaquinone 7 [cytosol]

Genes: WP_061948172.1, WP_045482836.1, WP_082795276.1